Glycerol degradation via glycerol kinase pathway in Bradyrhizobium frederickii

Class: Polyol metabolism. Proteins placed by automatic annotation (unreviewed entries).

Sub-pathway: sn-glycerol 3-phosphate from glycerol
Step 1 of 1: glycerol kinase (EC 2.7.1.30). Genes: glpK (E4K66_29115, A0A4Y9KU97)
  glycerol + ATP = sn-glycerol 3-phosphate + ADP + H(+) [RHEA:21644]
